MapMan bin: RNA processing > pre-mRNA splicing > U1/U2/U4/U5-associated Sm accessory ribonucleoprotein complex > component Sm-B
Species: Hordeum vulgare
Database: MapMan bin assignment (PLAZA 5.0)
Identifier: 16.2.2.1
Parent bin: RNA processing > pre-mRNA splicing > U1/U2/U4/U5-associated Sm accessory ribonucleoprotein complex

Genes assigned to this bin (1):
- Horvu_MOREX_2H01G349100
